Nucleotide Salvage Pathway in Pseudorhodoplanes sinuspersici RIPI110
Subsystem of EMBL GEMs Pseudorhodoplanes sinuspersici RIPI110, a genome-scale metabolic model of Pseudorhodoplanes sinuspersici RIPI110. It holds 92 reactions and 66 genes.
The model file names no subsystems; reactions are grouped by the subsystem or pathway that their identifiers have in BiGG, VMH, KEGG or MetaCyc, so a group may be only a fragment of its pathway.

1. Adenylate kinase, EC 2.7.4.3
   AMP + ATP <-> 2 ADP  (cytosol)
   Genes: WP_086089754.1

2. Adentylate kinase (GTP), EC 2.7.4.4
   AMP + GTP <-> ADP + GDP  (cytosol)
   Genes: WP_086089754.1

3. Adenylate cyclase, EC 4.6.1.1
   ATP -> CAMP + Diphosphate  (cytosol)
   Genes: WP_086086876.1 or WP_086087757.1

4. 3',5'-cyclic-nucleotide phosphodiesterase, EC 3.1.4.53
   CAMP + H2O -> AMP + H+  (cytosol)
   Genes: WP_086086135.1 or WP_086089618.1 or WP_086091476.1

5. AMP nucleosidase, EC 3.2.2.4
   AMP + H2O -> Adenine + Alpha-D-Ribose 5-phosphate  (cytosol)
   Genes: WP_086089601.1

6. Adenine deaminase, EC 3.5.4.2
   Adenine + H+ + H2O -> Hypoxanthine + Ammonium  (cytosol)
   Genes: WP_086089952.1

7. Hypoxanthine dehydrogenase, EC 1.17.1.4
   H2O + Hypoxanthine + Nicotinamide adenine dinucleotide -> H+ + Nicotinamide adenine dinucleotide - reduced + Xanthine  (cytosol)
   Genes: WP_086086923.1 or WP_086089583.1 or (WP_086087788.1 and WP_086087789.1) or (WP_086087798.1 and WP_086088054.1 and WP_086089718.1)

8. Purine-nucleoside phosphorylase (Xanthosine), EC 2.4.2.1
   Phosphate + Xanthosine <-> Alpha-D-Ribose 1-phosphate + Xanthine  (cytosol)
   Genes: WP_086087223.1

9. Purine-nucleoside phosphorylase (Adenosine), EC 2.4.2.1
   Adenosine + Phosphate <-> Adenine + Alpha-D-Ribose 1-phosphate  (cytosol)
   Genes: WP_086087223.1

10. Adenine phosphoribosyltransferase, EC 2.4.2.8
   Adenine + 5-Phospho-alpha-D-ribose 1-diphosphate -> AMP + Diphosphate  (cytosol)
   Genes: WP_086086050.1

11. Purine-nucleoside phosphorylase (Deoxyadenosine), EC 2.4.2.1
   Deoxyadenosine + Phosphate <-> 2-Deoxy-D-ribose 1-phosphate + Adenine  (cytosol)
   Genes: WP_086087223.1

12. Deoxyuridine phosphorylase, EC 2.4.2.4
   Deoxyuridine + Phosphate <-> 2-Deoxy-D-ribose 1-phosphate + Uracil  (cytosol)
   Genes: WP_086087223.1

13. Purine-nucleoside phosphorylase (Deoxyguanosine), EC 2.4.2.4
   Deoxyguanosine + Phosphate <-> 2-Deoxy-D-ribose 1-phosphate + Guanine  (cytosol)
   Genes: WP_086087223.1

14. Purine-nucleoside phosphorylase (Deoxyinosine), EC 2.4.2.4
   Deoxyinosine + Phosphate <-> 2-Deoxy-D-ribose 1-phosphate + Hypoxanthine  (cytosol)
   Genes: WP_086087223.1

15. Hypoxanthine phosphoribosyltransferase (Hypoxanthine), EC 2.4.2.8
   Hypoxanthine + 5-Phospho-alpha-D-ribose 1-diphosphate -> IMP + Diphosphate  (cytosol)
   Genes: WP_086091553.1

16. Purine-nucleoside phosphorylase (Inosine), EC 2.4.2.15
   Inosine + Phosphate <-> Hypoxanthine + Alpha-D-Ribose 1-phosphate  (cytosol)
   Genes: WP_086087223.1

17. Purine-nucleoside phosphorylase (Guanosine), EC 2.4.2.15
   Guanosine + Phosphate <-> Guanine + Alpha-D-Ribose 1-phosphate  (cytosol)
   Genes: WP_086087223.1

18. Guanine deaminase, EC 3.5.4.3
   Guanine + H+ + H2O -> Ammonium + Xanthine  (cytosol)
   Genes: WP_086090060.1 or WP_086091582.1

19. Xanthine dehydrogenase, EC 1.17.1.4
   H2O + Nicotinamide adenine dinucleotide + Xanthine -> H+ + Nicotinamide adenine dinucleotide - reduced + Urate  (cytosol)
   Genes: WP_086086923.1 or WP_086089583.1 or (WP_086087788.1 and WP_086087789.1) or (WP_086087798.1 and WP_086088054.1 and WP_086089718.1)

20. Xanthine phosphoribosyltransferase, EC 2.4.2.8
   5-Phospho-alpha-D-ribose 1-diphosphate + Xanthine -> Diphosphate + Xanthosine 5'-phosphate  (cytosol)
   Genes: WP_086091553.1

21. 5'-nucleotidase (XMP), EC 3.1.3.5
   H2O + Xanthosine 5'-phosphate -> Phosphate + Xanthosine  (cytosol)
   Genes: WP_086089696.1

22. Guanine phosphoribosyltransferase, EC 2.4.2.8
   Guanine + 5-Phospho-alpha-D-ribose 1-diphosphate -> GMP + Diphosphate  (cytosol)
   Genes: WP_086086050.1 or WP_086091553.1

23. Guanylate kinase (GMP:ATP), EC 2.7.4.8
   ATP + GMP <-> ADP + GDP  (cytosol)
   Genes: WP_086090558.1

24. 5'-nucleotidase (GMP), EC 3.1.3.5
   GMP + H2O -> Guanosine + Phosphate  (cytosol)
   Genes: WP_086089696.1

25. Pyrimidine-nucleoside phosphorylase (uracil), EC 2.4.2.3
   Phosphate + Uridine <-> Alpha-D-Ribose 1-phosphate + Uracil  (cytosol)

26. Dihydrouracil dehydrogenase (NAD), EC 1.3.1.1
   5,6-dihydrouracil + Nicotinamide adenine dinucleotide <-> H+ + Nicotinamide adenine dinucleotide - reduced + Uracil  (cytosol)

27. Pyrimidine oxygenase
   H+ + Nicotinamide adenine dinucleotide - reduced + O2 + Uracil -> Nicotinamide adenine dinucleotide + Ureidoacrylate peracid  (cytosol)
   Genes: WP_086087802.1 and WP_086090435.1

28. Peroxyureidoacrylate hydrolase, EC 3.5.1.110
   H2O + Ureidoacrylate peracid -> Carbamate + H+ + Peroxyaminoacrylate  (cytosol)
   Genes: WP_086086915.1

29. Carbamate deaminase, EC 4.2.1.104
   Carbamate + 2 H+ -> CO2 + Ammonium  (cytosol)
   Genes: none (spontaneous)

30. Peroxyaminoacrylate reductase
   Nicotinamide adenine dinucleotide - reduced + Peroxyaminoacrylate -> 3-Aminoacrylate + H2O + Nicotinamide adenine dinucleotide  (cytosol)
   Genes: WP_086090808.1

31. 3-aminoacrylate hydrolase, EC 3.5.1.-
   3-Aminoacrylate + H+ + H2O -> Malonate semialdehyde + Ammonium  (cytosol)
   Genes: WP_086088289.1 or WP_086088501.1 or WP_086089235.1

32. Uracil phosphoribosyltransferase, EC 2.4.2.9
   5-Phospho-alpha-D-ribose 1-diphosphate + Uracil -> Diphosphate + UMP  (cytosol)
   Genes: WP_086090800.1

33. 5'-nucleotidase (UMP), EC 3.1.3.5
   H2O + UMP -> Phosphate + Uridine  (cytosol)
   Genes: WP_086086438.1 or WP_086089696.1 or WP_086090601.1

34. UMP kinase, EC 2.7.4.4
   ATP + UMP <-> ADP + UDP  (cytosol)
   Genes: WP_086087944.1 or WP_086091600.1

35. ATP amine hydrolysis (spontaneous), EC 3.5.4.18
   ATP + H+ + H2O -> ITP + Ammonium  (cytosol)
   Genes: none (spontaneous)

36. Adentylate kinase (ITP)
   AMP + ITP <-> ADP + IDP  (cytosol)
   Genes: WP_086089754.1

37. Nucleoside triphosphate pyrophosphorylase (itp), EC 3.6.1.8
   H2O + ITP -> H+ + IMP + Diphosphate  (cytosol)
   Genes: WP_086091295.1

38. Cytosine deaminase, EC 3.5.4.1
   Cytosine + H+ + H2O -> Ammonium + Uracil  (cytosol)
   Genes: WP_086088362.1 or WP_086091054.1 or WP_086091697.1 or WP_086091726.1

39. Cytidylate kinase (CMP), EC 2.7.4.25
   ATP + CMP <-> ADP + CDP  (cytosol)
   Genes: WP_086087944.1

40. Nucleoside-diphosphate kinase (ATP:CDP), EC 2.7.4.6
   ATP + CDP <-> ADP + CTP  (cytosol)
   Genes: WP_086089754.1 or WP_086090528.1

41. Nucleoside triphosphate pyrophosphorylase (ctp), EC 3.6.1.8
   CTP + H2O -> CMP + H+ + Diphosphate  (cytosol)
   Genes: WP_086087865.1 or WP_086088756.1 or WP_086091609.1

42. Ribonucleoside triphosphate reductase  CTP, EC 1.17.4.2
   CTP + Reduced thioredoxin -> DCTP + H2O + Oxidized thioredoxin  (cytosol)
   Genes: WP_086087247.1

43. Nucleoside-diphosphate kinase (ATP:dCDP), EC 2.7.4.6
   ATP + DCDP <-> ADP + DCTP  (cytosol)
   Genes: WP_086089754.1 or WP_086090528.1

44. Nucleoside triphosphate pyrophosphorylase (dctp), EC 3.6.1.65
   DCTP + H2O -> DCMP + H+ + Diphosphate  (cytosol)
   Genes: WP_086087865.1 or WP_086088756.1 or WP_086091609.1

45. Cytidylate kinase (dCMP), EC 2.7.4.25
   ATP + DCMP <-> ADP + DCDP  (cytosol)
   Genes: WP_086087944.1

46. 5'-nucleotidase (dCMP), EC 3.1.3.89
   DCMP + H2O -> Deoxycytidine + Phosphate  (cytosol)
   Genes: WP_086089696.1

47. Deoxycytidine deaminase, EC 3.5.4.5
   Deoxycytidine + H+ + H2O -> Deoxyuridine + Ammonium  (cytosol)
   Genes: WP_086091173.1

48. Ribonucleoside-diphosphate reductase (CDP), EC 1.17.4.1
   CDP + Reduced thioredoxin -> DCDP + H2O + Oxidized thioredoxin  (cytosol)
   Genes: WP_086087958.1 or WP_086090444.1

49. Diguanylate cyclase
   2 GTP -> 2 Diphosphate + Cyclic diguanosine monophosphate  (cytosol)
   Genes: WP_086088349.1 or WP_086088854.1 or WP_086089266.1 or WP_086089616.1 or WP_086089618.1 or WP_086089871.1 or WP_086089982.1 or WP_086090083.1 or WP_086090372.1 or WP_086090672.1 or WP_086090992.1 or WP_086091617.1

50. GTP amine hydrolysis (spontaneous)
   GTP + H+ + H2O -> Ammonium + XTP  (cytosol)
   Genes: none (spontaneous)

51. Nucleoside triphosphate pyrophosphorylase (xtp), EC 3.6.1.66
   H2O + XTP -> H+ + Diphosphate + Xanthosine 5'-phosphate  (cytosol)
   Genes: WP_086091295.1

52. Guanylate cyclase, EC 4.6.1.2
   GTP -> 3',5'-Cyclic GMP + Diphosphate  (cytosol)
   Genes: WP_086087757.1

53. 3',5'-cyclic-nucleotide phosphodiesterase, EC 3.1.4.35
   3',5'-Cyclic GMP + H2O -> GMP + H+  (cytosol)
   Genes: WP_086086135.1 or WP_086091476.1

54. Linear diguanylate phosphodiesterase
   H2O + 5-Phosphoguanylyl(3->5)guanosine -> 2 GMP + H+  (cytosol)

55. Nucleoside-diphosphate kinase (ATP:GDP), EC 2.7.4.6
   ATP + GDP <-> ADP + GTP  (cytosol)
   Genes: WP_086089754.1 or WP_086090528.1

56. Nucleoside-diphosphate kinase (ATP:UDP), EC 2.7.4.6
   ATP + UDP <-> ADP + UTP  (cytosol)
   Genes: WP_086089754.1 or WP_086090528.1

57. Nucleoside triphosphate pyrophosphorylase (utp), EC 3.6.1.8
   H2O + UTP -> H+ + Diphosphate + UMP  (cytosol)
   Genes: WP_086091609.1

58. Ribonucleoside triphosphate reductase  UTP, EC 1.17.4.2
   Reduced thioredoxin + UTP -> DUTP + H2O + Oxidized thioredoxin  (cytosol)
   Genes: WP_086087247.1

59. DUTP diphosphatase, EC 3.6.1.23
   DUTP + H2O -> DUMP + H+ + Diphosphate  (cytosol)
   Genes: WP_086087963.1 or WP_086088756.1

60. 5'-nucleotidase (dUMP), EC 3.1.3.89
   DUMP + H2O -> Deoxyuridine + Phosphate  (cytosol)
   Genes: WP_086089696.1 or WP_086090601.1

61. Thymidylate synthase, EC 2.1.1.45
   DUMP + 5,10-Methylenetetrahydrofolate -> 7,8-Dihydrofolate + DTMP  (cytosol)
   Genes: WP_086088566.1

62. DTMP kinase, EC 2.7.4.9
   ATP + DTMP <-> ADP + DTDP  (cytosol)
   Genes: WP_086090092.1

63. Nucleoside-diphosphate kinase (ATP:dTDP), EC 2.7.4.6
   ATP + DTDP <-> ADP + DTTP  (cytosol)
   Genes: WP_086089754.1 or WP_086090528.1

64. Nucleoside triphosphate pyrophosphorylase (dttp), EC 3.6.1.19
   DTTP + H2O -> DTMP + H+ + Diphosphate  (cytosol)
   Genes: WP_086088756.1 or WP_086091609.1

65. 5'-nucleotidase (dTMP), EC 3.1.3.89
   DTMP + H2O -> Phosphate + Thymidine  (cytosol)
   Genes: WP_086089696.1 or WP_086090601.1

66. Thymidine kinase (ATP:thymidine), EC 2.7.1.21
   ATP + Thymidine -> ADP + DTMP + H+  (cytosol)

67. Uridylate kinase (dUMP), EC 2.7.4.9
   ATP + DUMP <-> ADP + DUDP  (cytosol)
   Genes: WP_086091600.1

68. Nucleoside-diphosphate kinase (ATP:dUDP), EC 2.7.4.6
   ATP + DUDP <-> ADP + DUTP  (cytosol)
   Genes: WP_086089754.1 or WP_086090528.1

69. Nicotinate-nucleotide adenylyltransferase, EC 2.7.7.18
   ATP + H+ + Nicotinate D-ribonucleotide <-> Deamino-NAD+ + Diphosphate  (cytosol)
   Genes: WP_086087319.1

70. 5'-nucleotidase (CMP), EC 3.1.3.91
   CMP + H2O -> Cytidine + Phosphate  (cytosol)
   Genes: WP_086086438.1 or WP_086089696.1

71. Cytidine deaminase, EC 3.5.4.5
   Cytidine + H+ + H2O -> Ammonium + Uridine  (cytosol)
   Genes: WP_086091173.1

72. 5'-nucleotidase (AMP), EC 3.1.3.5
   AMP + H2O -> Adenosine + Phosphate  (cytosol)
   Genes: WP_086089696.1

73. Adenosine deaminase, EC 3.5.4.4
   Adenosine + H+ + H2O -> Inosine + Ammonium  (cytosol)
   Genes: WP_086088231.1

74. Adenosine kinase, EC 2.7.1.74
   Adenosine + ATP -> ADP + AMP + H+  (cytosol)
   Genes: WP_086087656.1 or WP_086089754.1

75. Nucleoside triphosphate pyrophosphorylase (gtp), EC 3.6.1.8
   GTP + H2O -> GMP + H+ + Diphosphate  (cytosol)
   Genes: WP_086087865.1 or WP_086091609.1

76. Nucleoside triphosphate pyrophosphorylase (atp), EC 3.6.1.8
   ATP + H2O -> AMP + H+ + Diphosphate  (cytosol)
   Genes: WP_086091609.1

77. Ribonucleoside-diphosphate reductase (ADP), EC 1.17.4.1
   ADP + Reduced thioredoxin -> DADP + H2O + Oxidized thioredoxin  (cytosol)
   Genes: WP_086087958.1 or WP_086090444.1

78. Deoxyadenylate kinase, EC 2.7.4.3
   ATP + DAMP <-> ADP + DADP  (cytosol)
   Genes: WP_086086060.1 or WP_086089754.1

79. Nucleoside-diphosphate kinase (ATP:dADP), EC 2.7.4.6
   ATP + DADP <-> ADP + DATP  (cytosol)
   Genes: WP_086089754.1 or WP_086090528.1

80. Nucleoside triphosphate pyrophosphorylase (datp), EC 3.6.1.19
   DATP + H2O -> DAMP + H+ + Diphosphate  (cytosol)
   Genes: WP_086091609.1

81. 5'-nucleotidase (dAMP), EC 3.1.3.89
   DAMP + H2O -> Deoxyadenosine + Phosphate  (cytosol)
   Genes: WP_086089696.1

82. Deoxyadenosine deaminase, EC 3.5.4.4
   Deoxyadenosine + H+ + H2O -> Deoxyinosine + Ammonium  (cytosol)
   Genes: WP_086088231.1

83. Ribonucleoside-diphosphate reductase (GDP), EC 1.17.4.1
   GDP + Reduced thioredoxin -> DGDP + H2O + Oxidized thioredoxin  (cytosol)
   Genes: WP_086087958.1 or WP_086090444.1

84. Deoxyguanylate kinase (dGMP:ATP), EC 2.7.4.8
   ATP + DGMP <-> ADP + DGDP  (cytosol)
   Genes: WP_086090558.1

85. Nucleoside-diphosphate kinase (ATP:dGDP), EC 2.7.4.6
   ATP + DGDP <-> ADP + DGTP  (cytosol)
   Genes: WP_086089754.1 or WP_086090528.1

86. Nucleoside triphosphate pyrophosphorylase (dgtp), EC 3.6.1.19
   DGTP + H2O -> DGMP + H+ + Diphosphate  (cytosol)
   Genes: WP_086087865.1 or WP_086091609.1

87. 5'-nucleotidase (dGMP), EC 3.1.3.89
   DGMP + H2O -> Deoxyguanosine + Phosphate  (cytosol)
   Genes: WP_086089696.1

88. Nucleoside triphosphate tripolyhydrolase, EC 3.1.5.1
   DGTP + H2O -> Deoxyguanosine + Inorganic triphosphate  (cytosol)
   Genes: WP_086090195.1

89. Ribonucleoside-diphosphate reductase (UDP), EC 1.17.4.1
   Reduced thioredoxin + UDP -> DUDP + H2O + Oxidized thioredoxin  (cytosol)
   Genes: WP_086087958.1 or WP_086090444.1

90. Ribonucleoside triphosphate reductase  ATP, EC 1.17.4.2
   ATP + Reduced thioredoxin -> DATP + H2O + Oxidized thioredoxin  (cytosol)
   Genes: WP_086087247.1

91. Ribonucleoside-triphosphate reductase (ATP) (flavodoxin)
   ATP + Flavodoxin (reduced) - obsolete -> DATP + H2O + Flavodoxin (oxidized) - obsolete  (cytosol)

92. Ribonucleoside triphosphate reductase  GTP, EC 1.17.4.2
   GTP + Reduced thioredoxin -> DGTP + H2O + Oxidized thioredoxin  (cytosol)
   Genes: WP_086087247.1

Genes: WP_086088289.1, WP_086088501.1, WP_086089235.1, WP_086088231.1, WP_086089952.1, WP_086089754.1, WP_086086876.1, WP_086087757.1, WP_086087656.1, WP_086086050.1, WP_086089601.1, WP_086088362.1, WP_086091054.1, WP_086091697.1, WP_086091726.1, WP_086091173.1, WP_086087944.1, WP_086086060.1, WP_086090558.1, WP_086088349.1, WP_086088854.1, WP_086089266.1, WP_086089616.1, WP_086089618.1, WP_086089871.1, WP_086089982.1, WP_086090083.1, WP_086090372.1, WP_086090672.1, WP_086090992.1, WP_086091617.1, WP_086090092.1, WP_086087223.1, WP_086087963.1, WP_086088756.1, WP_086090060.1, WP_086091582.1, WP_086091553.1, WP_086086923.1, WP_086089583.1, WP_086087788.1, WP_086087789.1, WP_086087798.1, WP_086088054.1, WP_086089718.1, WP_086090528.1, WP_086087319.1, WP_086089696.1, WP_086090601.1, WP_086086438.1, WP_086087865.1, WP_086091609.1, WP_086091295.1, WP_086090195.1, WP_086086135.1, WP_086091476.1, WP_086090808.1, WP_086087802.1, WP_086090435.1, WP_086087958.1, WP_086090444.1, WP_086087247.1, WP_086088566.1, WP_086091600.1, WP_086090800.1, WP_086086915.1